A KEGG organism pathway
Organism: Photorhabdus laumondii subsp. laumondii TTO1 (Prokaryotes > Bacteria > Enterobacteria > Photorhabdus)
The steps and any description are KEGG's general ones. This genome's genes are matched to them by orthology.

Reactions:
* L-Leucine <=> 4-Methyl-2-oxopentanoate. L-Leucine + 2-Oxoglutarate <=> 4-Methyl-2-oxopentanoate + L-Glutamate (R01090, EC 2.6.1.42). Catalysed by branched-chain amino acid aminotransferase: ilvE (plu4683), unnamed protein product (plu3042), unnamed protein product (plu1438).
* 4-Methyl-2-oxopentanoate + Thiamin diphosphate => 3-Methyl-1-hydroxybutyl-ThPP. 4-Methyl-2-oxopentanoate + Thiamin diphosphate <=> 3-Methyl-1-hydroxybutyl-ThPP + CO2 (R07601, EC 1.2.4.4). Catalysed by 2-oxoisovalerate dehydrogenase E1 component: unnamed protein product (plu1883), unnamed protein product (plu2795).
* 3-Methyl-1-hydroxybutyl-ThPP + Enzyme N6-(lipoyl)lysine <=> [Dihydrolipoyllysine-residue (2-methylpropanoyl)transferase] S-(3-methylbutanoyl)dihydrolipoyllysine + Thiamin diphosphate (R07602, EC 1.2.4.4). Catalysed by 2-oxoisovalerate dehydrogenase E1 component: unnamed protein product.
* Enzyme N6-(dihydrolipoyl)lysine => Enzyme N6-(lipoyl)lysine. Enzyme N6-(dihydrolipoyl)lysine + NAD+ <=> Enzyme N6-(lipoyl)lysine + NADH + H+ (R07618, EC 1.8.1.4). Catalysed by dihydrolipoyl dehydrogenase: lpdA (plu3621).
* 3-Methylbutanoyl-CoA => 3-Methylcrotonyl-CoA. 3-Methylbutanoyl-CoA + FAD <=> 3-Methylcrotonyl-CoA + FADH2 (R04095, EC 1.3.8.7). Catalysed by acyl-CoA dehydrogenase: unnamed protein product (plu0762).
* Propanoyl-CoA => (S)-Methylmalonyl-CoA. ATP + Propanoyl-CoA + HCO3- <=> ADP + Orthophosphate + (S)-Methylmalonyl-CoA (R01859, EC 6.4.1.3). Catalysed by acetyl-CoA/propionyl-CoA/long-chain acyl-CoA carboxylase, biotin carboxylase, biotin carboxyl carrier protein: unnamed protein product (plu4306).
* 3-Methyl-2-oxobutanoic acid + Thiamin diphosphate => 2-Methyl-1-hydroxypropyl-ThPP. 3-Methyl-2-oxobutanoic acid + Thiamin diphosphate <=> 2-Methyl-1-hydroxypropyl-ThPP + CO2 (R07599, EC 1.2.4.4). Catalysed by 2-oxoisovalerate dehydrogenase E1 component: unnamed protein product.
* 2-Methyl-1-hydroxypropyl-ThPP + Enzyme N6-(lipoyl)lysine <=> [Dihydrolipoyllysine-residue (2-methylpropanoyl)transferase] S-(2-methylpropanoyl)dihydrolipoyllysine + Thiamin diphosphate (R07600, EC 1.2.4.4). Catalysed by 2-oxoisovalerate dehydrogenase E1 component: unnamed protein product.
* (S)-3-Methyl-2-oxopentanoic acid + Thiamin diphosphate => 2-Methyl-1-hydroxybutyl-ThPP. (S)-3-Methyl-2-oxopentanoic acid + Thiamin diphosphate <=> 2-Methyl-1-hydroxybutyl-ThPP + CO2 (R07603, EC 1.2.4.4). Catalysed by 2-oxoisovalerate dehydrogenase E1 component: unnamed protein product.
* Enzyme N6-(lipoyl)lysine + 2-Methyl-1-hydroxybutyl-ThPP => [Dihydrolipoyllysine-residue (2-methylpropanoyl)transferase] S-(2-methylbutanoyl)dihydrolipoyllysine + Thiamin diphosphate. 2-Methyl-1-hydroxybutyl-ThPP + Enzyme N6-(lipoyl)lysine <=> [Dihydrolipoyllysine-residue (2-methylpropanoyl)transferase] S-(2-methylbutanoyl)dihydrolipoyllysine + Thiamin diphosphate (R07604, EC 1.2.4.4). Catalysed by 2-oxoisovalerate dehydrogenase E1 component: unnamed protein product.
* (S)-2-Methylbutanoyl-CoA => 2-Methylbut-2-enoyl-CoA. (S)-2-Methylbutanoyl-CoA + Acceptor <=> 2-Methylbut-2-enoyl-CoA + Reduced acceptor (R03172, EC 1.3.8.7). Catalysed by acyl-CoA dehydrogenase: unnamed protein product.
* 2-Methylbut-2-enoyl-CoA => (2S,3S)-3-Hydroxy-2-methylbutanoyl-CoA. (2S,3S)-3-Hydroxy-2-methylbutanoyl-CoA <=> 2-Methylbut-2-enoyl-CoA + H2O (R04204, EC 4.2.1.17). Catalysed by 3-hydroxyacyl-CoA dehydrogenase / enoyl-CoA hydratase / 3-hydroxybutyryl-CoA epimerase: unnamed protein product (plu3200); 3-hydroxyacyl-CoA dehydrogenase / enoyl-CoA hydratase / 3-hydroxybutyryl-CoA epimerase / enoyl-CoA isomerase: fadB (plu4402).
* (2S,3S)-3-Hydroxy-2-methylbutanoyl-CoA <=> 2-Methylacetoacetyl-CoA. (2S,3S)-3-Hydroxy-2-methylbutanoyl-CoA + NAD+ <=> 2-Methylacetoacetyl-CoA + NADH + H+ (R04203, EC 1.1.1.35). Catalysed by 3-hydroxyacyl-CoA dehydrogenase / enoyl-CoA hydratase / 3-hydroxybutyryl-CoA epimerase: unnamed protein product; 3-hydroxyacyl-CoA dehydrogenase / enoyl-CoA hydratase / 3-hydroxybutyryl-CoA epimerase / enoyl-CoA isomerase: fadB.
* 2-Methylacetoacetyl-CoA => Propanoyl-CoA + Acetyl-CoA. Propanoyl-CoA + Acetyl-CoA <=> CoA + 2-Methylacetoacetyl-CoA (R00927, EC 2.3.1.16). Catalysed by acetyl-CoA acyltransferase: unnamed protein product (plu3201), fadA (plu4403).
* Acetyl-CoA <=> Acetoacetyl-CoA. 2 Acetyl-CoA <=> CoA + Acetoacetyl-CoA (R00238, EC 2.3.1.16). Catalysed by acetyl-CoA acyltransferase: unnamed protein product, fadA.
* 2-Methylpropanoyl-CoA => 2-Methylprop-2-enoyl-CoA. 2-Methylpropanoyl-CoA + Acceptor <=> 2-Methylprop-2-enoyl-CoA + Reduced acceptor (R02661, EC 1.3.8.7). Catalysed by acyl-CoA dehydrogenase: unnamed protein product.
* 2-Methylprop-2-enoyl-CoA => (S)-3-Hydroxyisobutyryl-CoA. 2-Methylprop-2-enoyl-CoA + H2O <=> (S)-3-Hydroxyisobutyryl-CoA (R04224, EC 4.2.1.17). Catalysed by 3-hydroxyacyl-CoA dehydrogenase / enoyl-CoA hydratase / 3-hydroxybutyryl-CoA epimerase: unnamed protein product; 3-hydroxyacyl-CoA dehydrogenase / enoyl-CoA hydratase / 3-hydroxybutyryl-CoA epimerase / enoyl-CoA isomerase: fadB.
* (S)-Methylmalonate semialdehyde => Methylmalonate. (S)-Methylmalonate semialdehyde + NAD+ + H2O <=> Methylmalonate + NADH + H+ (R03869, EC 1.2.1.3). Catalysed by aldehyde dehydrogenase (NAD+): unnamed protein product (plu0142), aldB (plu3739).
* 3-Methylcrotonyl-CoA <=> 3-Hydroxyisovaleryl-CoA. 3-Hydroxyisovaleryl-CoA <=> 3-Methylcrotonyl-CoA + H2O (R04137, EC 4.2.1.17). Catalysed by 3-hydroxyacyl-CoA dehydrogenase / enoyl-CoA hydratase / 3-hydroxybutyryl-CoA epimerase: unnamed protein product; 3-hydroxyacyl-CoA dehydrogenase / enoyl-CoA hydratase / 3-hydroxybutyryl-CoA epimerase / enoyl-CoA isomerase: fadB.
* L-Valine <=> 3-Methyl-2-oxobutanoic acid. L-Valine + 2-Oxoglutarate <=> 3-Methyl-2-oxobutanoic acid + L-Glutamate (R01214, EC 2.6.1.42). Catalysed by branched-chain amino acid aminotransferase: ilvE, unnamed protein product.
* 2-Methyl-3-oxopropanoate => Propanoyl-CoA. 2-Methyl-3-oxopropanoate + CoA + NAD+ <=> Propanoyl-CoA + CO2 + NADH + H+ (R00922, EC 1.2.1.27). Catalysed by malonate-semialdehyde dehydrogenase (acetylating) / methylmalonate-semialdehyde dehydrogenase: unnamed protein product (plu1806).
* L-Isoleucine <=> (S)-3-Methyl-2-oxopentanoic acid. L-Isoleucine + 2-Oxoglutarate <=> (S)-3-Methyl-2-oxopentanoic acid + L-Glutamate (R02199, EC 2.6.1.42). Catalysed by branched-chain amino acid aminotransferase: ilvE, unnamed protein product.
* L-3-Aminoisobutanoate <=> (S)-Methylmalonate semialdehyde. L-Alanine + (S)-Methylmalonate semialdehyde <=> Pyruvate + L-3-Aminoisobutanoate (R04187, EC 2.6.1.18). Catalysed by beta-alanine--pyruvate transaminase: unnamed protein product (plu2260).

Name of this pathway: Valine, leucine and isoleucine degradation - Photorhabdus laumondii subsp. laumondii TTO1
KEGG pathway plu00280
Class: Metabolism > Amino acid metabolism
